Teichoic acid biosynthesis - Cylindrospermum stagnale
KEGG pathway csg00552
Organism: Cylindrospermum stagnale (Prokaryotes > Bacteria > Cyanobacteriota > Cylindrospermum)
Projected from a reference pathway through KEGG orthologs, so not all of it need apply to this organism.
Class: Metabolism > Glycan biosynthesis and metabolism

[Reactions]
  di-trans,poly-cis-Undecaprenyl diphosphate => di-trans,poly-cis-Undecaprenyl phosphate. di-trans,poly-cis-Undecaprenyl diphosphate + H2O <=> di-trans,poly-cis-Undecaprenyl phosphate + Orthophosphate (R05627, EC 3.6.1.27). Catalysed by undecaprenyl-diphosphatase: Cylst_1375.
  UDP-N-acetyl-D-glucosamine + di-trans,poly-cis-Undecaprenyl phosphate => N-Acetyl-alpha-D-glucosaminyl-diphospho-ditrans,octacis-undecaprenol. UDP-N-acetyl-D-glucosamine + di-trans,poly-cis-Undecaprenyl phosphate <=> N-Acetyl-alpha-D-glucosaminyl-diphospho-ditrans,octacis-undecaprenol + UMP (R12859, EC 2.7.8.33). Catalysed by UDP-GlcNAc:undecaprenyl-phosphate/decaprenyl-phosphate GlcNAc-1-phosphate transferase: Cylst_2055, Cylst_3197.
  N-Acetyl-alpha-D-glucosaminyl-diphospho-ditrans,octacis-undecaprenol + UDP-N-acetyl-D-mannosamine => N-Acetyl-beta-D-mannosaminyl-(1->4)-N-acetyl-alpha-D-glucosaminyl-diphospho-ditrans,octacis-undecaprenol. UDP-N-acetyl-D-mannosamine + N-Acetyl-alpha-D-glucosaminyl-diphospho-ditrans,octacis-undecaprenol <=> N-Acetyl-beta-D-mannosaminyl-(1->4)-N-acetyl-alpha-D-glucosaminyl-diphospho-ditrans,octacis-undecaprenol + UDP (R06129, EC 2.4.1.187). Catalysed by N-acetylglucosaminyldiphosphoundecaprenol N-acetyl-beta-D-mannosaminyltransferase: Cylst_3405, Cylst_4332.

[Other genes on the map]
  Cylst_3936: transcriptional attenuator, LytR family [K01005; EC 2.7.8.-]
  Cylst_6009: transcriptional attenuator, LytR family [K01005; EC 2.7.8.-]
